phaeogem Hapterophycus canaliculatus MALE: flavonoid di-C-glucosylation
Organism: Hapterophycus canaliculatus
4 reactions and 12 genes.

1. 4-Coumarate:CoA ligase (AMP-forming) (4-COUMARATE--COA-LIGASE-RXN)
   4-coumarate + CoA + ATP → (E)-4-coumaroyl-CoA + AMP + diphosphate  (cytosol)
   Genes: H_canaliculatus_M_contigs5158_1_1

2. rxn01178 (NARINGENIN-CHALCONE-SYNTHASE-RXN)
   3 H+ + 3 malonyl-CoA + (E)-4-coumaroyl-CoA → naringenin chalcone + 3 CO2 + 4 CoA  (cytosol)
   Genes: (H_canaliculatus_M_contigs67153_1_1) or (H_canaliculatus_M_contigs59654_1_1 and H_canaliculatus_M_contigs3482_2_3 and H_canaliculatus_M_contigs77720_1_1) or (H_canaliculatus_M_contigs3482_2_3 and H_canaliculatus_M_contigs67153_1_1 and H_canaliculatus_M_contigs77720_1_1 and H_canaliculatus_M_contigs56651_1_1 and H_canaliculatus_M_contigs59654_1_1) or (H_canaliculatus_M_contigs56651_1_1 and H_canaliculatus_M_contigs77720_1_1 and H_canaliculatus_M_contigs3482_2_3 and H_canaliculatus_M_contigs59654_1_1) or (H_canaliculatus_M_contigs3482_2_3) or (H_canaliculatus_M_contigs56651_1_1)

3. Naringenin chalcone isomerase (APIGNAR-RXN)
   naringenin chalcone → (2S)-naringenin  (cytosol)
   Genes: (H_canaliculatus_M_contigs33341_1_1) or (H_canaliculatus_M_contigs29266_1_1) or (H_canaliculatus_M_contigs33341_1_1 and H_canaliculatus_M_contigs54012_1_1 and H_canaliculatus_M_contigs29266_1_1 and H_canaliculatus_M_contigs46327_1_1) or (H_canaliculatus_M_contigs33341_1_1 and H_canaliculatus_M_contigs54012_1_1) or (H_canaliculatus_M_contigs46327_1_1) or (H_canaliculatus_M_contigs27150_1_1) or (H_canaliculatus_M_contigs8770_1_1)

4. RXN-11468
   dihydro-4-coumaroyl-CoA + 3 malonyl-CoA + 3 H+ → phloretin + 4 CoA + 3 CO2  (cytosol)
   Genes: (H_canaliculatus_M_contigs3482_2_3) or (H_canaliculatus_M_contigs67153_1_1) or (H_canaliculatus_M_contigs56651_1_1) or (H_canaliculatus_M_contigs56651_1_1 and H_canaliculatus_M_contigs77720_1_1 and H_canaliculatus_M_contigs3482_2_3 and H_canaliculatus_M_contigs59654_1_1) or (H_canaliculatus_M_contigs59654_1_1 and H_canaliculatus_M_contigs3482_2_3 and H_canaliculatus_M_contigs77720_1_1) or (H_canaliculatus_M_contigs3482_2_3 and H_canaliculatus_M_contigs67153_1_1 and H_canaliculatus_M_contigs77720_1_1 and H_canaliculatus_M_contigs56651_1_1 and H_canaliculatus_M_contigs59654_1_1)

Genes: H_canaliculatus_M_contigs5158_1_1, H_canaliculatus_M_contigs33341_1_1, H_canaliculatus_M_contigs29266_1_1, H_canaliculatus_M_contigs54012_1_1, H_canaliculatus_M_contigs46327_1_1, H_canaliculatus_M_contigs27150_1_1, H_canaliculatus_M_contigs8770_1_1, H_canaliculatus_M_contigs67153_1_1, H_canaliculatus_M_contigs59654_1_1, H_canaliculatus_M_contigs3482_2_3, H_canaliculatus_M_contigs77720_1_1, H_canaliculatus_M_contigs56651_1_1